Organism: Neisseria gonorrhoeae FA 1090. Proteins placed by automatic annotation (unreviewed entries).

Sub-pathway: N(2)-acetyl-L-ornithine from L-glutamate
Step 1 of 4: amino-acid N-acetyltransferase (EC 2.3.1.1). Genes: argA (NGO_0027, Q5FAK7)
  L-glutamate + acetyl-CoA = N-acetyl-L-glutamate + CoA + H(+) [RHEA:24292]
Step 4 of 4: acetylornithine transaminase (EC 2.6.1.11). Genes: argD (NGO_0646, Q5F8W4)
  N(2)-acetyl-L-ornithine + 2-oxoglutarate = N-acetyl-L-glutamate 5-semialdehyde + L-glutamate [RHEA:18049]

Sub-pathway: carbamoyl phosphate from bicarbonate
Step 1 of 1: carbamoyl-phosphate synthase (glutamine-hydrolyzing) (EC 6.3.5.5). Genes: carA (NGO_0053, Q5FAG9)
  hydrogencarbonate + L-glutamine + 2 ATP + H2O = carbamoyl phosphate + L-glutamate + 2 ADP + phosphate + 2 H(+) [RHEA:18633]
  L-glutamine + H2O = L-glutamate + NH4(+) [RHEA:15889]
Step 1 of 1: carbamoyl-phosphate synthase (glutamine-hydrolyzing) (EC 6.3.5.5); carbamoyl-phosphate synthase (ammonia) (EC 6.3.4.16). Genes: carB (NGO_0048, Q5FAH2)
  hydrogencarbonate + L-glutamine + 2 ATP + H2O = carbamoyl phosphate + L-glutamate + 2 ADP + phosphate + 2 H(+) [RHEA:18633]
  hydrogencarbonate + NH4(+) + 2 ATP = carbamoyl phosphate + 2 ADP + phosphate + 2 H(+) [RHEA:18029]

Pathway: L-arginine biosynthesis (amino-acid biosynthesis) in Neisseria gonorrhoeae FA 1090.
